Pathway: Porphyrin metabolism - Paracoccus seriniphilus
KEGG pathway psew00860
Organism: Paracoccus seriniphilus (Prokaryotes > Bacteria > Alphaproteobacteria > Paracoccus)
Genes are placed on KEGG's reference pathway by orthology. The organism may not use every step.
Class: Metabolism > Metabolism of cofactors and vitamins

Porphyrins are a group of chemical compounds with the backbone ring structure consisting of four linked pyrrole units. Metal complexes of porphyrins, as well as those of corrinoids with the one-carbon shorter ring structure, play important biological roles. They include iron-containing heme, magnesium-containing chlorophyll, nickel-containing coenzyme F430 and cobalt-containing cobamide (such as vitamin B12 coenzyme) as shown in this map.

Cobalamin biosynthesis, aerobic, uroporphyrinogen III => precorrin 2 => cobyrinate a,c-diamide (module M00925, complete in this genome)
1) Uroporphyrinogen III => Precorrin 2. 2 S-Adenosyl-L-methionine + Uroporphyrinogen III <=> 2 S-Adenosyl-L-homocysteine + Precorrin 2 (R03194, EC 2.1.1.107). Catalysed by uroporphyrin-III C-methyltransferase: cobA (JHW44_12855).
2) Precorrin 2 => Precorrin 3A. S-Adenosyl-L-methionine + Precorrin 2 <=> S-Adenosyl-L-homocysteine + Precorrin 3A + H+ (R03948, EC 2.1.1.130). Catalysed by precorrin-2/cobalt-factor-2 C20-methyltransferase: JHW44_13105.
3) Precorrin 3A => Precorrin 3B. Precorrin 3A + Oxygen + NADH + H+ <=> Precorrin 3B + NAD+ + H2O (R05217, EC 1.14.13.83). Catalysed by precorrin-3B synthase: cobG (JHW44_13095).
4) Precorrin 3B => Precorrin 4. S-Adenosyl-L-methionine + Precorrin 3B <=> S-Adenosyl-L-homocysteine + Precorrin 4 (R05180, EC 2.1.1.131). Catalysed by precorrin-3B C17-methyltransferase / cobalt-factor III methyltransferase: cobJ (JHW44_13110).
5) Precorrin 4 => Precorrin 5. S-Adenosyl-L-methionine + Precorrin 4 <=> S-Adenosyl-L-homocysteine + Precorrin 5 (R05181, EC 2.1.1.133). Catalysed by precorrin-4/cobalt-precorrin-4 C11-methyltransferase: cobM (JHW44_13130).
6) Precorrin 5 => Precorrin 6X. Precorrin 6X + Acetate + S-Adenosyl-L-homocysteine <=> Precorrin 5 + S-Adenosyl-L-methionine + H2O (R05219, EC 2.1.1.152). Catalysed by precorrin-6A synthase: JHW44_13145.
7) Precorrin 6X => Precorrin 6Y. Precorrin 6Y + NADP+ <=> Precorrin 6X + NADPH + H+ (R05150, EC 1.3.1.54). Catalysed by precorrin-6A/cobalt-precorrin-6A reductase: JHW44_13115.
8) Precorrin 6Y => Precorrin 8X. 2 S-Adenosyl-L-methionine + Precorrin 6Y <=> 2 S-Adenosyl-L-homocysteine + Precorrin 8X + CO2 (R05149, EC 2.1.1.132). Catalysed by precorrin-6B C5,15-methyltransferase / cobalt-precorrin-6B C5,C15-methyltransferase: cbiE (JHW44_13120).
9) Precorrin 8X <=> Hydrogenobyrinate (R05177, EC 5.4.99.61). Catalysed by precorrin-8X/cobalt-precorrin-8 methylmutase: JHW44_13100.
10) Hydrogenobyrinate => Hydrogenobyrinate a,c diamide. Hydrogenobyrinate + 2 L-Glutamine + 2 ATP + 2 H2O <=> Hydrogenobyrinate a,c diamide + 2 Orthophosphate + 2 L-Glutamate + 2 ADP (R05224, EC 6.3.5.9). Catalysed by cobyrinic acid a,c-diamide synthase: JHW44_13135.
11) Hydrogenobyrinate a,c diamide => Cob(II)yrinate a,c diamide. Hydrogenobyrinate a,c diamide + Cobalt ion + ATP + H2O <=> Cob(II)yrinate a,c diamide + Orthophosphate + ADP + H+ (R05227, EC 6.6.1.2). Catalysed by cobaltochelatase CobN: cobN (JHW44_13090); cobaltochelatase CobS: cobS (JHW44_04040); cobaltochelatase CobT: cobT (JHW44_04050).

Cobalamin biosynthesis, cobyrinate a,c-diamide => cobalamin (module M00122, complete in this genome)
1) Cob(II)yrinate a,c diamide => Adenosyl cobyrinate a,c diamide. 2 ATP + 2 Cob(II)yrinate a,c diamide + [Reduced NADPH---hemoprotein reductase] <=> 2 Triphosphate + 2 Adenosyl cobyrinate a,c diamide + [Oxidized NADPH---hemoprotein reductase] (R12184, EC 2.5.1.17). Catalysed by cob(I)alamin adenosyltransferase: JHW44_03055; cob(I)alamin adenosyltransferase: cobO (JHW44_13075).
2) Adenosyl cobyrinate a,c diamide => Adenosyl cobyrinate hexaamide. Adenosyl cobyrinate a,c diamide + 4 L-Glutamine + 4 ATP + 4 H2O <=> Adenosyl cobyrinate hexaamide + 4 L-Glutamate + 4 Orthophosphate + 4 ADP (R05225, EC 6.3.5.10). Catalysed by adenosylcobyric acid synthase: JHW44_11600.
3) Adenosyl cobyrinate hexaamide => Adenosyl cobinamide. ATP + Adenosyl cobyrinate hexaamide + (R)-1-Aminopropan-2-ol <=> ADP + Orthophosphate + Adenosyl cobinamide (R07302, EC 6.3.1.10). Catalysed by cobalamin biosynthesis protein CobC: JHW44_03325; adenosylcobinamide-phosphate synthase: cobD (JHW44_09595).
4) Adenosyl cobinamide => Adenosyl cobinamide phosphate. Adenosyl cobinamide + ATP <=> Adenosyl cobinamide phosphate + ADP (R05221, EC 2.7.1.156). Catalysed by adenosylcobinamide kinase / adenosylcobinamide-phosphate guanylyltransferase: cobU (JHW44_05905). Alternatively: Adenosyl cobinamide + GTP <=> Adenosyl cobinamide phosphate + GDP (R06558, EC 2.7.1.156). Catalysed by adenosylcobinamide kinase / adenosylcobinamide-phosphate guanylyltransferase: cobU.
Alternative to steps 3-4: Adenosyl cobyrinate hexaamide => Adenosyl cobinamide phosphate. Adenosyl cobyrinate hexaamide + D-1-Aminopropan-2-ol O-phosphate + ATP <=> Adenosyl cobinamide phosphate + ADP + Orthophosphate (R06529, EC 6.3.1.10). Catalysed by cobalamin biosynthesis protein CobC: JHW44_03325; adenosylcobinamide-phosphate synthase: cobD.
5) Adenosyl cobinamide phosphate => Adenosine-GDP-cobinamide. Adenosyl cobinamide phosphate + GTP <=> Adenosine-GDP-cobinamide + Diphosphate (R05222, EC 2.7.7.62). Catalysed by adenosylcobinamide kinase / adenosylcobinamide-phosphate guanylyltransferase: cobU.
6) New starting compound: Dimethylbenzimidazole => N1-(5-Phospho-alpha-D-ribosyl)-5,6-dimethylbenzimidazole. Nicotinate D-ribonucleotide + Dimethylbenzimidazole <=> Nicotinate + N1-(5-Phospho-alpha-D-ribosyl)-5,6-dimethylbenzimidazole + H+ (R04148, EC 2.4.2.21). Catalysed by nicotinate-nucleotide--dimethylbenzimidazole phosphoribosyltransferase: cobT (JHW44_05910).
7) N1-(5-Phospho-alpha-D-ribosyl)-5,6-dimethylbenzimidazole => alpha-Ribazole. N1-(5-Phospho-alpha-D-ribosyl)-5,6-dimethylbenzimidazole + H2O <=> alpha-Ribazole + Orthophosphate (R04594, EC 3.1.3.73). Catalysed by alpha-ribazole phosphatase: JHW44_09590.
8) Adenosine-GDP-cobinamide + alpha-Ribazole => Cobamide coenzyme. Cobamide coenzyme + GMP <=> Adenosine-GDP-cobinamide + alpha-Ribazole (R05223, EC 2.7.8.26). Catalysed by adenosylcobinamide-GDP ribazoletransferase: JHW44_05915.

Cobalamin biosynthesis, anaerobic, uroporphyrinogen III => sirohydrochlorin => cobyrinate a,c-diamide (module M00924, partly present)
1) Uroporphyrinogen III => Precorrin 2. Reaction R03194 (cobA), as in step 1 of module M00925.
2) Precorrin 2 => Sirohydrochlorin. Reaction R03947. No gene is listed for this step.
3) Sirohydrochlorin => Cobalt-sirohydrochlorin. Reaction R05807. No gene is listed for this step.
4) Cobalt-sirohydrochlorin => Cobalt-factor III. Cobalt-sirohydrochlorin + S-Adenosyl-L-methionine <=> Cobalt-factor III + S-Adenosyl-L-homocysteine (R05808, EC 2.1.1.151). Catalysed by precorrin-2/cobalt-factor-2 C20-methyltransferase: JHW44_13105.
5) Cobalt-factor III => Cobalt-precorrin 4. S-Adenosyl-L-methionine + Cobalt-factor III + Reduced acceptor <=> S-Adenosyl-L-homocysteine + Cobalt-precorrin 4 + Acceptor (R11580, EC 2.1.1.272). Catalysed by precorrin-3B C17-methyltransferase / cobalt-factor III methyltransferase: cobJ.
6) Cobalt-precorrin 4 => Cobalt-precorrin 5A. Cobalt-precorrin 4 + S-Adenosyl-L-methionine <=> Cobalt-precorrin 5A + S-Adenosyl-L-homocysteine (R05810, EC 2.1.1.271). Catalysed by precorrin-4/cobalt-precorrin-4 C11-methyltransferase: cobM.
7) Cobalt-precorrin 5A => Cobalt-precorrin 5B. Cobalt-precorrin 5A + H2O <=> Cobalt-precorrin 5B + Acetaldehyde (R07772, EC 3.7.1.12). Catalysed by cobalt-precorrin 5A hydrolase: JHW44_13125.
8) Cobalt-precorrin 5B => Cobalt-precorrin 6. Reaction R07773. No gene is listed for this step.
9) Cobalt-precorrin 6 => Cobalt-dihydro-precorrin 6. Cobalt-precorrin 6 + NADH + H+ <=> Cobalt-dihydro-precorrin 6 + NAD+ (R05812, EC 1.3.1.106). Catalysed by precorrin-6A/cobalt-precorrin-6A reductase: JHW44_13115.
10) Cobalt-dihydro-precorrin 6 => Cobalt-precorrin 7. Cobalt-dihydro-precorrin 6 + S-Adenosyl-L-methionine <=> Cobalt-precorrin 7 + S-Adenosyl-L-homocysteine + CO2 (R07774, EC 2.1.1.196). Catalysed by precorrin-6B C5,15-methyltransferase / cobalt-precorrin-6B C5,C15-methyltransferase: cbiE.
11) Cobalt-precorrin 7 => Cobalt-precorrin 8. Cobalt-precorrin 7 + S-Adenosyl-L-methionine <=> Cobalt-precorrin 8 + S-Adenosyl-L-homocysteine (R07775, EC 2.1.1.289). Catalysed by precorrin-6B C5,15-methyltransferase / cobalt-precorrin-6B C5,C15-methyltransferase: cbiE.
12) Cobalt-precorrin 8 <=> Cobyrinate (R05814, EC 5.4.99.60). Catalysed by precorrin-8X/cobalt-precorrin-8 methylmutase: JHW44_13100.
13) Cobyrinate => Cob(II)yrinate a,c diamide. Cobyrinate + 2 L-Glutamine + 2 ATP + 2 H2O <=> Cob(II)yrinate a,c diamide + 2 L-Glutamate + 2 ADP + 2 Orthophosphate (R05815, EC 6.3.5.11). Catalysed by cobyrinic acid a,c-diamide synthase: JHW44_13135.

Heme biosynthesis, plants and bacteria, glutamate => heme (module M00121, partly present)
1) L-Glutamate => L-Glutamyl-tRNA(Glu). tRNA(Glu) + L-Glutamate + ATP <=> L-Glutamyl-tRNA(Glu) + Diphosphate + AMP (R05578, EC 6.1.1.17). Catalysed by glutamyl-tRNA synthetase: JHW44_01330, JHW44_11865.
2) L-Glutamyl-tRNA(Glu) => (S)-4-Amino-5-oxopentanoate. Reaction R04109. No gene is listed for this step.
3) (S)-4-Amino-5-oxopentanoate => 5-Aminolevulinate. Reaction R02272. No gene is listed for this step.
4) 5-Aminolevulinate => Porphobilinogen. 2 5-Aminolevulinate <=> Porphobilinogen + 2 H2O (R00036, EC 4.2.1.24). Catalysed by porphobilinogen synthase: hemB (JHW44_10110).
5) Porphobilinogen => Hydroxymethylbilane. 4 Porphobilinogen + H2O <=> Hydroxymethylbilane + 4 Ammonia (R00084, EC 2.5.1.61). Catalysed by hydroxymethylbilane synthase: hemC (JHW44_05580).
6) Hydroxymethylbilane => Uroporphyrinogen III. Hydroxymethylbilane <=> Uroporphyrinogen III + H2O (R03165, EC 4.2.1.75). Catalysed by uroporphyrinogen-III synthase: JHW44_02930.
7) Uroporphyrinogen III => Coproporphyrinogen III. Uroporphyrinogen III <=> Coproporphyrinogen III + 4 CO2 (R03197, EC 4.1.1.37). Catalysed by uroporphyrinogen decarboxylase: JHW44_05575.
8) Coproporphyrinogen III => Protoporphyrinogen IX. Coproporphyrinogen III + Oxygen <=> Protoporphyrinogen IX + 2 CO2 + 2 H2O (R03220, EC 1.3.3.3). Catalysed by coproporphyrinogen III oxidase: hemF (JHW44_05560). Alternatively: Coproporphyrinogen III + 2 S-Adenosyl-L-methionine <=> Protoporphyrinogen IX + 2 CO2 + 2 L-Methionine + 2 5'-Deoxyadenosine (R06895, EC 1.3.98.3). Catalysed by oxygen-independent coproporphyrinogen III oxidase: hemN (JHW44_11915).
9) Protoporphyrinogen IX => Protoporphyrin. Protoporphyrinogen IX + 3 Acceptor <=> Protoporphyrin + 3 Reduced acceptor (R12605, EC 1.3.99.-). Catalysed by protoporphyrinogen IX oxidase: JHW44_00940.
10) Protoporphyrin => Heme. Protoporphyrin + Fe2+ <=> Heme + 2 H+ (R00310, EC 4.98.1.1). Catalysed by protoporphyrin/coproporphyrin ferrochelatase: JHW44_02615.

Further reactions
Coproporphyrin III => Fe-coproporphyrin III. Fe-coproporphyrin III + 2 H+ <=> Coproporphyrin III + Fe2+ (R11329, EC 4.99.1.9). Catalysed by protoporphyrin/coproporphyrin ferrochelatase: JHW44_02615.
Glycine => 5-Aminolevulinate. Succinyl-CoA + Glycine <=> 5-Aminolevulinate + CoA + CO2 (R00830, EC 2.3.1.37). Catalysed by 5-aminolevulinate synthase: hemA (JHW44_10350).
Cob(I)yrinate a,c diamide => Adenosyl cobyrinate a,c diamide. Cob(I)yrinate a,c diamide + ATP <=> Adenosyl cobyrinate a,c diamide + Triphosphate (R05220, EC 2.5.1.17). Catalysed by cob(I)alamin adenosyltransferase: JHW44_03055; cob(I)alamin adenosyltransferase: cobO.
Uroporphyrinogen I => Coproporphyrinogen I. Uroporphyrinogen I <=> Coproporphyrinogen I + 4 CO2 (R04972, EC 4.1.1.37). Catalysed by uroporphyrinogen decarboxylase: JHW44_05575.
Fe2+ => Fe3+. Oxygen + 4 Fe2+ + 4 H+ <=> 4 Fe3+ + 2 H2O (R00078, EC 1.16.3.1). Catalysed by bacterioferritin: bfr (JHW44_06130).
Heme => Heme O. Heme + H2O + trans,trans-Farnesyl diphosphate <=> Heme O + Diphosphate (R07411, EC 2.5.1.141). Catalysed by heme o synthase: JHW44_03725.
Heme O => Heme A. Heme O + H2O + 2 Acceptor <=> Heme A + 2 Reduced acceptor (R07412, EC 1.17.99.9). Catalysed by heme a synthase: JHW44_06025.
Cob(I)alamin => Cobamide coenzyme. ATP + Cob(I)alamin <=> Triphosphate + Cobamide coenzyme (R01492, EC 2.5.1.17). Catalysed by cob(I)alamin adenosyltransferase: JHW44_03055; cob(I)alamin adenosyltransferase: cobO.
Cobinamide => Adenosyl cobinamide. ATP + Cobinamide <=> Triphosphate + Adenosyl cobinamide (R07268, EC 2.5.1.17). Catalysed by cob(I)alamin adenosyltransferase: JHW44_03055; cob(I)alamin adenosyltransferase: cobO.

Compounds on the reference map, across all species
L-Glutamate; Heme; Glycine; L-Threonine; Cobamide coenzyme; 5-Aminolevulinate; Bilirubin; Biliverdin; Cytochrome c; Cob(II)alamin; Siroheme; Cob(I)alamin; Porphobilinogen; Aquacob(III)alamin; Hydroxymethylbilane; Uroporphyrinogen III; Protoporphyrinogen IX; Hemoglobin; Chlorophyllide; Protoporphyrin; Precorrin 2; Uroporphyrin III; 4,5-Dioxopentanoate; Cyanocobalamin; Protochlorophyllide; L-Glutamyl-tRNA(Glu); Transferrin[Fe(II)]2; Dimethylbenzimidazole; Transferrin[Fe(III)]2; (R)-1-Aminopropan-2-ol; Coproporphyrinogen III; Aminoimidazole ribotide; Magnesium protoporphyrin; (S)-4-Amino-5-oxopentanoate; D-1-Aminopropan-2-ol O-phosphate; Magnesium protoporphyrin monomethyl ester; N1-(5-Phospho-alpha-D-ribosyl)-5,6-dimethylbenzimidazole; Chlorophyll a; Chlorophyll b; Uroporphyrinogen I; Uroporphyrin I; Coproporphyrinogen I; Coproporphyrin I; Coproporphyrin III; Precorrin 3A; Cobyrinate; Cobinamide; alpha-Ribazole; Coenzyme F430; Sirohydrochlorin; Apoferritin; Apotransferrin; Oxyhemoglobin; Myoglobin; Cytochrome a; Catalase; Peroxidase; (3Z)-Phycocyanobilin; Bilirubin beta-diglucuronide; L-Urobilinogen; I-Urobilinogen; D-Urobilinogen; L-Urobilin; Urobilin; D-Urobilin; Pheophytin a; Bacteriopheophytin; (3Z)-Phycoerythrobilin; (3Z)-Phytochromobilin; Precorrin 6Y; Precorrin 6X; Hydrogenobyrinate; Precorrin 3B; Precorrin 4; Precorrin 8X; Precorrin 5; Hydrogenobyrinate a,c diamide; Cob(II)yrinate a,c diamide; Cob(I)yrinate a,c diamide; Adenosyl cobyrinate a,c diamide; Adenosyl cobyrinate hexaamide; Adenosyl cobinamide; Adenosyl cobinamide phosphate; Adenosine-GDP-cobinamide; Bacteriochlorophyll a; Bacteriochlorophyll b; Cobalt-sirohydrochlorin; Cobalt-precorrin 4; Cobalt-precorrin 6; Cobalt-dihydro-precorrin 6; Cobalt-precorrin 8; 15,16-Dihydrobiliverdin; 13(1)-Hydroxy-magnesium-protoporphyrin IX 13-monomethyl ester; 13(1)-Oxo-magnesium-protoporphyrin IX 13-monomethyl ester; Divinylprotochlorophyllide; Divinyl chlorophyllide a; Divinylchlorophyll a; Zn-Bacteriochlorophyll a; L-Threonine O-3-phosphate; Fe2+; Fe3+; Heme A; Heme O; Cobalt-precorrin 5A; Cobalt-precorrin 5B; Cobalt-precorrin 7; 7(1)-Hydroxychlorophyllide a; Chlorophyllide b; Cobalt-factor III; Pheophorbide a; Red chlorophyll catabolite; Pyropheophorbide a; Primary fluorescent chlorophyll catabolite; 7(1)-Hydroxychlorophyll a; 3-Vinylbacteriochlorophyllide a; 3-Hydroxyethylbacteriochlorophyllide a; 3-Hydroxyethylchlorophyllide a; Bacteriochlorophyllide a; Bacteriochlorophyllide b; 8-Ethyl-12-methyl-3-vinylbacteriochlorophyllide d; Bacteriochlorophyllide d; Bacteriochlorophyllide c; Bacteriochlorophyll d; Bacteriochlorophyll c; Ferritin; 5-Oxo-delta-bilirubin; Geranylgeranyl bacteriochlorophyllide a; Fe-coproporphyrin III; 8,12-Diethyl-3-vinylbacteriochlorophyllide d; 12-Ethyl-8-propyl-3-vinylbacteriochlorophyllide d; 12-Ethyl-8-isobutyl-3-vinylbacteriochlorophyllide d; 8-Ethyl-12-methylbacteriochlorophyllide d; 8,12-Diethylbacteriochlorophyllide d; 12-Ethyl-8-propylbacteriochlorophyllide d; 12-Ethyl-8-isobutylbacteriochlorophyllide d; Geranylgeranyl bacteriochlorophyllide b; Nickel-sirohydrochlorin; Nickel-sirohydrochlorin a,c-diamide; 15,17(3)-Seco-F430-17(3)-acid; Bacteriochlorophyllide e; Biliverdin-IX-delta; Biliverdin-IX-beta; 5-Hydroxybenzimidazole; 12,18-Didecarboxysiroheme; Dihydro-heme d1; Heme d1; 5-Methoxybenzimidazole; 5-Methoxy-6-methylbenzimidazole

Modules complete in this genome
Cobalamin biosynthesis, cobyrinate a,c-diamide => cobalamin (M00122)
Cobalamin biosynthesis, aerobic, uroporphyrinogen III => precorrin 2 => cobyrinate a,c-diamide (M00925)

Related pathways
Purine metabolism; Alanine, aspartate and glutamate metabolism; Glycine, serine and threonine metabolism; Riboflavin metabolism
